UDP-N-acetyl-alpha-D-glucosamine biosynthesis in Qipengyuania atrilutea

Class: Nucleotide-sugar biosynthesis. Proteins placed by automatic annotation (unreviewed entries).

Sub-pathway: UDP-N-acetyl-alpha-D-glucosamine from N-acetyl-alpha-D-glucosamine 1-phosphate
Step 1 of 1: UDP-N-acetylglucosamine diphosphorylase (EC 2.7.7.23); glucosamine-1-phosphate N-acetyltransferase (EC 2.3.1.157). Genes: glmU (HUV48_01210, A0A850GVS9)
  N-acetyl-alpha-D-glucosamine 1-phosphate + UTP + H(+) = UDP-N-acetyl-alpha-D-glucosamine + diphosphate [RHEA:13509]
  alpha-D-glucosamine 1-phosphate + acetyl-CoA = N-acetyl-alpha-D-glucosamine 1-phosphate + CoA + H(+) [RHEA:13725]
